Glutathione metabolism in Cucumis sativus

Class: Sulfur metabolism. Proteins placed by automatic annotation (unreviewed entries).

Member: glutathione gamma-glutamate hydrolase (EC 3.4.19.13); gamma-glutamyltransferase (EC 2.3.2.2). Genes: Csa_2G000660 (A0A0A0LHT9)
  an S-substituted glutathione + H2O = an S-substituted L-cysteinylglycine + L-glutamate [RHEA:59468]
  an N-terminal (5-L-glutamyl)-[peptide] + an alpha-amino acid = 5-L-glutamyl amino acid + an N-terminal L-alpha-aminoacyl-[peptide] [RHEA:23904]
  glutathione + H2O = L-cysteinylglycine + L-glutamate [RHEA:28807]
Member: glutathione gamma-glutamate hydrolase (EC 3.4.19.13); gamma-glutamyltransferase (EC 2.3.2.2). Genes: Csa_6G501260 (A0A0A0KGC3)
  an S-substituted glutathione + H2O = an S-substituted L-cysteinylglycine + L-glutamate [RHEA:59468]
  glutathione + H2O = L-cysteinylglycine + L-glutamate [RHEA:28807]
  an N-terminal (5-L-glutamyl)-[peptide] + an alpha-amino acid = 5-L-glutamyl amino acid + an N-terminal L-alpha-aminoacyl-[peptide] [RHEA:23904]
